Organism: Pan paniscus. Proteins placed by automatic annotation (unreviewed entries).

Sub-pathway: L-glutamate 5-semialdehyde from L-glutamate
Step 2 of 2: glutamate-5-semialdehyde dehydrogenase (EC 1.2.1.41); glutamate 5-kinase (EC 2.7.2.11). Genes: ENSPPAG00000041118.1 (A0A2R9C489)
  L-glutamate 5-semialdehyde + phosphate + NADP(+) = L-glutamyl 5-phosphate + NADPH + H(+) [RHEA:19541]
  L-glutamate + ATP = L-glutamyl 5-phosphate + ADP [RHEA:14877]

Sub-pathway: L-glutamate 5-semialdehyde from L-ornithine
Step 1 of 1: ornithine aminotransferase (EC 2.6.1.13). Genes: ENSPPAG00000034558.1 (A0A2R9B3M7)
  a 2-oxocarboxylate + L-ornithine = L-glutamate 5-semialdehyde + an L-alpha-amino acid [RHEA:13877]
  L-ornithine + 2-oxoglutarate = L-glutamate 5-semialdehyde + L-glutamate [RHEA:25160]

Sub-pathway: L-proline from L-glutamate 5-semialdehyde
Step 1 of 1: pyrroline-5-carboxylate reductase (EC 1.5.1.2). Genes: ENSPPAG00000039994.1 (A0A2R9BX75)
  L-proline + NAD(+) = (S)-1-pyrroline-5-carboxylate + NADH + 2 H(+) [RHEA:14105]
  L-proline + NADP(+) = (S)-1-pyrroline-5-carboxylate + NADPH + 2 H(+) [RHEA:14109]
Step 1 of 1: pyrroline-5-carboxylate reductase (EC 1.5.1.2). Genes: ENSPPAG00000028398.1 (A0A2R8ZZF5), ENSPPAG00000029624.1 (A0A2R9A6N2), ENSPPAG00000039994.1 (A0A2R9BXA0)
  L-proline + NADP(+) = (S)-1-pyrroline-5-carboxylate + NADPH + 2 H(+) [RHEA:14109]
  L-proline + NAD(+) = (S)-1-pyrroline-5-carboxylate + NADH + 2 H(+) [RHEA:14105]

Not placed at a step:
Other members. Genes: ENSPPAG00000030049.1 (A0A2R9A924), ENSPPAG00000039994.1 (A0A2R9BY19)

Pathway: L-proline biosynthesis (amino-acid biosynthesis) in Pan paniscus.
